A KEGG organism pathway
Organism: Colletotrichum fioriniae (Eukaryotes > Fungi > Ascomycetes > Sordariomycetes)
Derived from the reference map by orthology, which does not show that the pathway is active here.

[Reaction sequence 1]
1. sn-Glycerol 3-phosphate => 1-Acyl-sn-glycerol 3-phosphate. sn-Glycerol 3-phosphate + Acyl-CoA <=> 1-Acyl-sn-glycerol 3-phosphate + CoA (R00851, EC 2.3.1.15). Catalysed by glycerol-3-phosphate O-acyltransferase / dihydroxyacetone phosphate acyltransferase: CFIO01_11859.
2. 1-Acyl-sn-glycerol 3-phosphate => Phosphatidate. Phosphatidate + CoA <=> 1-Acyl-sn-glycerol 3-phosphate + Acyl-CoA (R02241, EC 2.3.1.51). Catalysed by lysophosphatidate acyltransferase: CFIO01_13249; lysophospholipid acyltransferase: CFIO01_10653; TAG lipase / steryl ester hydrolase / phospholipase A2 / LPA acyltransferase: CFIO01_09406; 1-acylglycerol-3-phosphate O-acyltransferase: CFIO01_08508.
3. Phosphatidate => 1,2-Diacyl-sn-glycerol. Phosphatidate + H2O <=> 1,2-Diacyl-sn-glycerol + Orthophosphate (R02239, EC 3.1.3.4). Catalysed by phosphatidate phosphatase LPIN: CFIO01_08373; diacylglycerol diphosphate phosphatase / phosphatidate phosphatase: CFIO01_06868, CFIO01_07338.
4. 1,2-Diacyl-sn-glycerol => Triacylglycerol. Triacylglycerol + CoA <=> 1,2-Diacyl-sn-glycerol + Acyl-CoA (R02251, EC 2.3.1.20). Catalysed by diacylglycerol O-acyltransferase 1: CFIO01_03366.

[Reaction sequence 2]
1. Triacylglycerol => 1,2-Diacyl-sn-glycerol. Triacylglycerol + H2O <=> 1,2-Diacyl-sn-glycerol + Fatty acid (R02250, EC 3.1.1.3). Catalysed by triacylglycerol lipase: CFIO01_11063; TAG lipase / steryl ester hydrolase / phospholipase A2 / LPA acyltransferase: CFIO01_09406; TAG lipase / lysophosphatidylethanolamine acyltransferase: CFIO01_10233; lipase ATG15: CFIO01_10055.
2. 1,2-Diacyl-sn-glycerol => 1-Acylglycerol. 1,2-Diacyl-sn-glycerol + H2O <=> 1-Acylglycerol + Fatty acid (R02687, EC 3.1.1.3). Catalysed by triacylglycerol lipase: CFIO01_11063; TAG lipase / steryl ester hydrolase / phospholipase A2 / LPA acyltransferase: CFIO01_09406; TAG lipase / lysophosphatidylethanolamine acyltransferase: CFIO01_10233; lipase ATG15: CFIO01_10055.
3. 1-Acylglycerol => Glycerol. 1-Acylglycerol + H2O <=> Glycerol + Fatty acid (R01351, EC 3.1.1.23). Catalysed by acylglycerol lipase: CFIO01_09449.

[Further reactions]
sn-Glycerol 3-phosphate => Glycerol. sn-Glycerol 3-phosphate + H2O <=> Glycerol + Orthophosphate (R00841, EC 3.1.3.21). Catalysed by glycerol-1-phosphatase: CFIO01_10926.
Glycerol => sn-Glycerol 3-phosphate. ATP + Glycerol <=> ADP + sn-Glycerol 3-phosphate (R00847, EC 2.7.1.30). Catalysed by glycerol kinase: CFIO01_00525, CFIO01_04788.
Digalactosyl-diacylglycerol => 1,2-Diacyl-3-beta-D-galactosyl-sn-glycerol. Digalactosyl-diacylglycerol + H2O <=> 1,2-Diacyl-3-beta-D-galactosyl-sn-glycerol + D-Galactose (R04470, EC 3.2.1.22). Catalysed by alpha-galactosidase: CFIO01_02759, CFIO01_09179, CFIO01_12353, CFIO01_01093, CFIO01_11828, CFIO01_03604.
1,2-Diacyl-sn-glycerol => Triacylglycerol. Phospholipid + 1,2-Diacyl-sn-glycerol <=> Lysophospholipid + Triacylglycerol (R05333, EC 2.3.1.158). Catalysed by phospholipid:diacylglycerol acyltransferase: CFIO01_08076.
Glycerone => Glycerone phosphate. ATP + Glycerone <=> ADP + Glycerone phosphate (R01011, EC 2.7.1.29). Catalysed by triose/dihydroxyacetone kinase / FAD-AMP lyase (cyclizing): CFIO01_01160, CFIO01_06023, CFIO01_02503, CFIO01_03078.
D-Glyceraldehyde <=> D-Glycerate. D-Glyceraldehyde + NAD+ + H2O <=> D-Glycerate + NADH + H+ (R01752, EC 1.2.1.3). Catalysed by aldehyde dehydrogenase (NAD+): CFIO01_04319, CFIO01_06659, CFIO01_01939, CFIO01_00877, CFIO01_07712, CFIO01_00375.
D-Glycerate => 3-Phospho-D-glycerate. ATP + D-Glycerate <=> ADP + 3-Phospho-D-glycerate (R01514, EC 2.7.1.31). Catalysed by D-glycerate 3-kinase: CFIO01_00496, CFIO01_06413.
D-Glycerate => 2-Phospho-D-glycerate. D-Glycerate + ATP <=> 2-Phospho-D-glycerate + ADP (R08572, EC 2.7.1.165). Catalysed by glycerate 2-kinase: CFIO01_05987.
Glycerol <=> Glycerone. Glycerol + NADP+ <=> Glycerone + NADPH + H+ (R01039, EC 1.1.1.156). Catalysed by glycerol 2-dehydrogenase (NADP+): CFIO01_00360, CFIO01_03392.
Glycerol <=> D-Glyceraldehyde. Glycerol + NADP+ <=> D-Glyceraldehyde + NADPH + H+ (R01041, EC 1.1.1.2). Catalysed by alcohol dehydrogenase (NADP+): CFIO01_05297, CFIO01_04772, CFIO01_05139, CFIO01_02831, CFIO01_00761, CFIO01_05735, CFIO01_09206.

[Compounds on the reference map, across all species]
UDP-glucose; Acyl-CoA; sn-Glycerol 3-phosphate; D-Glucose 1-phosphate; Glycerone phosphate; Glycerol; Fatty acid; Acyl-[acyl-carrier protein]; Glycerone; 3-Phospho-D-glycerate; D-Glycerate; Phosphatidate; Triacylglycerol; D-Glyceraldehyde; 2-Phospho-D-glycerate; 1,2-Diacyl-sn-glycerol; 1-Acyl-sn-glycerol 3-phosphate; 3-Hydroxypropanal; 1-Acylglycerol; Acyl phosphate; Propane-1,3-diol; 1,2-Diacyl-3-beta-D-galactosyl-sn-glycerol; 3-D-Glucosyl-1,2-diacylglycerol; 2-Acyl-3-O-(beta-D-galactosyl)-sn-glycerol; 1,2-Diacyl-3-[3-(alpha-D-N-acetylneuraminyl)-beta-D-galactosyl]-sn-glycerol; 3-beta-D-Galactosyl-sn-glycerol; Digalactosyl-diacylglycerol; Acyl1-monogalactosyl-diacylglycerol; Diglucosyldiacylglycerol; Glycerophosphoglycoglycerolipid; Lipoteichoic acid; 1,2-Diacyl-3-alpha-D-glucosyl-sn-glycerol; alpha-Kojibiosyldiacylglycerol; UDP-6-sulfoquinovose; Sulfoquinovosyldiacylglycerol; Glycerophosphoglycoglycerolipid; Lipoteichoic acid; 1,2-Diacyl-3-O-[beta-D-galactosyl-(1->6)-beta-D-galactosyl]-sn-glycerol

Name of this pathway: Glycerolipid metabolism - Colletotrichum fioriniae
KEGG pathway cfj00561
Class: Metabolism > Lipid metabolism

[Modules complete in this genome]
Acylglycerol degradation (M00098)
Triacylglycerol biosynthesis (M00089)

[Related pathways]
Glycolysis / Gluconeogenesis; Fatty acid degradation; Glycerophospholipid metabolism
